D-xylose degradation in Trichophyton rubrum CBS 118892

Class: Carbohydrate metabolism. Proteins placed by automatic annotation (unreviewed entries).

Member: D-xylose reductase (NADPH) (EC 1.1.1.431); D-xylose reductase [NAD(P)H] (EC 1.1.1.307); D-xylose reductase (NADH) (EC 1.1.1.430). Genes: TERG_05769 (F2STH2)
  xylitol + NADP(+) = D-xylose + NADPH + H(+) [RHEA:27445]
  xylitol + NAD(+) = D-xylose + NADH + H(+) [RHEA:27441]
